Organism: Methanothermus fervidus DSM 2088, genome GCF_000166095.1 (Euryarchaeota); 5 of 13 orthologous groups of one pathway present.

- GadA, Aspartate 1-decarboxylase (COG0076; EC 4.1.1.11): MFER_RS00640 (WP_013413205.1, 379 aa)
  L-aspartate + H(+) = beta-alanine + CO2
- aPPS, Archaeal pantothenate synthetase (pantoate--beta-alanine ligase, ADP-forming) (COG1701; EC 6.3.2.44): MFER_RS03345 (WP_013413733.1, 256 aa)
  (R)-pantoate + beta-alanine + ATP = (R)-pantothenate + ADP + phosphate + H(+)
- PoK, Archaeal pantoate kinase (COG1829; EC 2.7.1.169): MFER_RS03035 (WP_013413676.1, 275 aa)
  (R)-pantoate + ATP = (R)-4-phosphopantoate + ADP + H(+)
- CoaBC, Phosphopantothenoylcysteine synthetase (COG0452; EC 4.1.1.36;EC 6.3.2.5): MFER_RS06045 (WP_013414241.1, 385 aa)
  N-[(R)-4-phosphopantothenoyl]-L-cysteine + H(+) = (R)-4'-phosphopantetheine + CO2; (R)-4'-phosphopantothenate + L-cysteine + CTP = N-[(R)-4-phosphopantothenoyl]-L-cysteine + CMP + diphosphate + H(+)
- CoaE, Dephospho-CoA kinase (COG0237; EC 2.7.1.24): MFER_RS03350 (WP_013413734.1, 187 aa)
  3'-dephospho-CoA + ATP = ADP + CoA + H(+)
Not found in this genome: PanB (COG0413), PanE (COG1893), PanD (COG0853), PanC (COG0414), CoaA (COG1072), PanK (COG5146), CoaD (COG0669), CAB4 (COG1019)

Pathway or system: Pantothenate/CoA biosynthesis.
